UDP-N-acetyl-alpha-D-glucosamine biosynthesis in Oceanobacillus chungangensis

Class: Nucleotide-sugar biosynthesis. Proteins placed by automatic annotation (unreviewed entries).

Sub-pathway: UDP-N-acetyl-alpha-D-glucosamine from N-acetyl-alpha-D-glucosamine 1-phosphate
Step 1 of 1: UDP-N-acetylglucosamine diphosphorylase (EC 2.7.7.23); glucosamine-1-phosphate N-acetyltransferase (EC 2.3.1.157). Genes: glmU (CWR45_14640, A0A3D8PMF4)
  N-acetyl-alpha-D-glucosamine 1-phosphate + UTP + H(+) = UDP-N-acetyl-alpha-D-glucosamine + diphosphate [RHEA:13509]
  alpha-D-glucosamine 1-phosphate + acetyl-CoA = N-acetyl-alpha-D-glucosamine 1-phosphate + CoA + H(+) [RHEA:13725]
